Organism: Zosterops borbonicus. Proteins placed by automatic annotation (unreviewed entries).

Sub-pathway: AMP from IMP
Step 1 of 2: adenylosuccinate synthase (EC 6.3.4.4). Genes: ADSS (HGM15179_008997, A0A8K1GFX8), ADSSL1 (HGM15179_002672, A0A8K1GSE9)
  IMP + L-aspartate + GTP = N(6)-(1,2-dicarboxyethyl)-AMP + GDP + phosphate + 2 H(+) [RHEA:15753]
Step 2 of 2: adenylosuccinate lyase (EC 4.3.2.2). Genes: HGM15179_015068 (A0A8K1LFF8)
  (2S)-2-[5-amino-1-(5-phospho-beta-D-ribosyl)imidazole-4-carboxamido]succinate = 5-amino-1-(5-phospho-beta-D-ribosyl)imidazole-4-carboxamide + fumarate [RHEA:23920]
  N(6)-(1,2-dicarboxyethyl)-AMP = fumarate + AMP [RHEA:16853]

Pathway: AMP biosynthesis via de novo pathway (purine metabolism) in Zosterops borbonicus.
